MapMan bin: Protein biosynthesis > mRNA quality control > NMD Nonsense-Mediated Decay > eRF1-eRF3 aberrant mRNA detection complex
Species: Ceratophyllum demersum
Database: MapMan bin assignment (PLAZA 5.0)
Identifier: 17.3.2.1
Parent bin: Protein biosynthesis > mRNA quality control > NMD Nonsense-Mediated Decay
Child terms with annotated genes: Protein biosynthesis > mRNA quality control > NMD Nonsense-Mediated Decay > eRF1-eRF3 aberrant mRNA detection complex > component eRF1 (2); Protein biosynthesis > mRNA quality control > NMD Nonsense-Mediated Decay > eRF1-eRF3 aberrant mRNA detection complex > GTPase component eRF3 (1)

Protein biosynthesis > mRNA quality control > NMD Nonsense-Mediated Decay > eRF1-eRF3 aberrant mRNA detection complex > component eRF1 (2):
CDE10G0752, CDE10G1135

Protein biosynthesis > mRNA quality control > NMD Nonsense-Mediated Decay > eRF1-eRF3 aberrant mRNA detection complex > GTPase component eRF3 (1):
CDE05G1703
